Organism: Legionella shakespearei DSM 23087. Proteins placed by automatic annotation (unreviewed entries).

Sub-pathway: CMP-3-deoxy-D-manno-octulosonate from 3-deoxy-D-manno-octulosonate and CTP
Step 1 of 1: 3-deoxy-manno-octulosonate cytidylyltransferase (EC 2.7.7.38). Genes: kdsB (Lsha_2266, A0A0W0YM67)
  3-deoxy-alpha-D-manno-oct-2-ulosonate + CTP = CMP-3-deoxy-beta-D-manno-octulosonate + diphosphate [RHEA:23448]

Pathway: CMP-3-deoxy-D-manno-octulosonate biosynthesis (nucleotide-sugar biosynthesis) in Legionella shakespearei DSM 23087.
